MapMan bin: Protein biosynthesis > aminoacyl-tRNA synthetase activities
Species: Cucumis sativus
Database: MapMan bin assignment (MapMan store resource 536)
Identifier: 17.2
Parent bin: Protein biosynthesis
Child terms with annotated genes: Protein biosynthesis > aminoacyl-tRNA synthetase activities > alanine-tRNA ligase (2); Protein biosynthesis > aminoacyl-tRNA synthetase activities > histidine-tRNA ligase (2); Protein biosynthesis > aminoacyl-tRNA synthetase activities > isoleucine-tRNA ligase (2); Protein biosynthesis > aminoacyl-tRNA synthetase activities > leucine-tRNA ligase (2); Protein biosynthesis > aminoacyl-tRNA synthetase activities > lysine-tRNA ligase (2); Protein biosynthesis > aminoacyl-tRNA synthetase activities > methionine-tRNA ligase (3); Protein biosynthesis > aminoacyl-tRNA synthetase activities > phenylalanine-tRNA ligase (1); Protein biosynthesis > aminoacyl-tRNA synthetase activities > phenylalanine-tRNA ligase heterodimer (2); Protein biosynthesis > aminoacyl-tRNA synthetase activities > proline-tRNA ligase (3); Protein biosynthesis > aminoacyl-tRNA synthetase activities > serine-tRNA ligase (2); Protein biosynthesis > aminoacyl-tRNA synthetase activities > threonine-tRNA ligase (2); Protein biosynthesis > aminoacyl-tRNA synthetase activities > arginine-tRNA ligase (1); Protein biosynthesis > aminoacyl-tRNA synthetase activities > tryptophan-tRNA ligase (2); Protein biosynthesis > aminoacyl-tRNA synthetase activities > tyrosine-tRNA ligase (2); Protein biosynthesis > aminoacyl-tRNA synthetase activities > valine-tRNA ligase (2); Protein biosynthesis > aminoacyl-tRNA synthetase activities > asparagine-tRNA ligase (3); Protein biosynthesis > aminoacyl-tRNA synthetase activities > aspartate-tRNA ligase (2); Protein biosynthesis > aminoacyl-tRNA synthetase activities > cysteine-tRNA ligase (4); Protein biosynthesis > aminoacyl-tRNA synthetase activities > glutamine-tRNA ligase (2); Protein biosynthesis > aminoacyl-tRNA synthetase activities > glutamate-tRNA ligase (2); Protein biosynthesis > aminoacyl-tRNA synthetase activities > glutamyl-tRNA-dependent amidotransferase complex (4); Protein biosynthesis > aminoacyl-tRNA synthetase activities > glycine-tRNA ligase (2)

Protein biosynthesis > aminoacyl-tRNA synthetase activities > alanine-tRNA ligase (2):
- csav3_3g031480
- csav3_6g012710

Protein biosynthesis > aminoacyl-tRNA synthetase activities > histidine-tRNA ligase (2):
- csav3_6g039980
- csav3_2g033230

Protein biosynthesis > aminoacyl-tRNA synthetase activities > isoleucine-tRNA ligase (2):
csav3_4g003190, csav3_3g014640

Protein biosynthesis > aminoacyl-tRNA synthetase activities > leucine-tRNA ligase (2):
csav3_1g012830, csav3_6g048760

Protein biosynthesis > aminoacyl-tRNA synthetase activities > lysine-tRNA ligase (2):
- csav3_2g008510
- csav3_4g017540

Protein biosynthesis > aminoacyl-tRNA synthetase activities > methionine-tRNA ligase (3):
csav3_5g011010, csav3_2g011140, csav3_5g026430

Protein biosynthesis > aminoacyl-tRNA synthetase activities > phenylalanine-tRNA ligase (1):
- csav3_6g052840

Protein biosynthesis > aminoacyl-tRNA synthetase activities > phenylalanine-tRNA ligase heterodimer (2):
- csav3_1g003150
- csav3_3g002020

Protein biosynthesis > aminoacyl-tRNA synthetase activities > proline-tRNA ligase (3):
- csav3_3g018830
- csav3_4g003400
- csav3_5g018610

Protein biosynthesis > aminoacyl-tRNA synthetase activities > serine-tRNA ligase (2):
csav3_3g047640, csav3_5g013970

Protein biosynthesis > aminoacyl-tRNA synthetase activities > threonine-tRNA ligase (2):
- csav3_7g002750
- csav3_5g015730

Protein biosynthesis > aminoacyl-tRNA synthetase activities > arginine-tRNA ligase (1):
csav3_1g039910

Protein biosynthesis > aminoacyl-tRNA synthetase activities > tryptophan-tRNA ligase (2):
csav3_3g048470 csav3_5g014480

Protein biosynthesis > aminoacyl-tRNA synthetase activities > tyrosine-tRNA ligase (2):
- csav3_4g004390
- csav3_5g002780

Protein biosynthesis > aminoacyl-tRNA synthetase activities > valine-tRNA ligase (2):
- csav3_3g020830
- csav3_5g005900

Protein biosynthesis > aminoacyl-tRNA synthetase activities > asparagine-tRNA ligase (3):
csav3_1g039630, csav3_7g026620, csav3_3g002710

Protein biosynthesis > aminoacyl-tRNA synthetase activities > aspartate-tRNA ligase (2):
- csav3_3g046850
- csav3_4g000020

Protein biosynthesis > aminoacyl-tRNA synthetase activities > cysteine-tRNA ligase (4):
csav3_3g046200 csav3_5g021830 csav3_ung103770 csav3_ung110800

Protein biosynthesis > aminoacyl-tRNA synthetase activities > glutamine-tRNA ligase (2):
- csav3_2g014770
- csav3_2g016280

Protein biosynthesis > aminoacyl-tRNA synthetase activities > glutamate-tRNA ligase (2):
csav3_1g038230, csav3_7g002150

Protein biosynthesis > aminoacyl-tRNA synthetase activities > glutamyl-tRNA-dependent amidotransferase complex (4):
- csav3_2g012390
- csav3_6g037950
- csav3_2g012380
- csav3_3g048400

Protein biosynthesis > aminoacyl-tRNA synthetase activities > glycine-tRNA ligase (2):
- csav3_2g009270
- csav3_6g008710
